Glycolysis / Gluconeogenesis - Nitrobacter hamburgensis
KEGG pathway nha00010
Organism: Nitrobacter hamburgensis (Prokaryotes > Bacteria > Alphaproteobacteria > Nitrobacter)
The steps and any description are KEGG's general ones. This genome's genes are matched to them by orthology.
Class: Metabolism > Carbohydrate metabolism

Glycolysis (Embden-Meyerhof pathway), glucose => pyruvate (module M00001, complete in this genome)
Step 1: alpha-D-Glucose => alpha-D-Glucose 6-phosphate. ATP + alpha-D-Glucose <=> ADP + alpha-D-Glucose 6-phosphate (R01786, EC 2.7.1.2). Catalysed by glucokinase: Nham_4371. Alternatively: Polyphosphate + alpha-D-Glucose <=> Polyphosphate + alpha-D-Glucose 6-phosphate (R02189, EC 2.7.1.63). Catalysed by polyphosphate glucokinase: Nham_2098.
Step 2: alpha-D-Glucose 6-phosphate <=> D-Fructose 6-phosphate (R13199, EC 5.3.1.9). Catalysed by transaldolase / glucose-6-phosphate isomerase: Nham_3269.
Step 3: D-Fructose 6-phosphate => D-Fructose 1,6-bisphosphate. ATP + D-Fructose 6-phosphate <=> ADP + D-Fructose 1,6-bisphosphate (R00756, EC 2.7.1.11). Catalysed by ATP-dependent phosphofructokinase / diphosphate-dependent phosphofructokinase: Nham_0911.
Step 4: D-Fructose 1,6-bisphosphate <=> Glycerone phosphate + D-Glyceraldehyde 3-phosphate (R01068, EC 4.1.2.13). Catalysed by fructose-bisphosphate aldolase, class I: Nham_3534; fructose-bisphosphate aldolase, class II: Nham_3752, Nham_4048.
Step 5: Glycerone phosphate <=> D-Glyceraldehyde 3-phosphate. D-Glyceraldehyde 3-phosphate <=> Glycerone phosphate (R01015, EC 5.3.1.1). Catalysed by triosephosphate isomerase (TIM): Nham_1736.
Step 6: D-Glyceraldehyde 3-phosphate <=> 3-Phospho-D-glyceroyl phosphate. D-Glyceraldehyde 3-phosphate + Orthophosphate + NAD+ <=> 3-Phospho-D-glyceroyl phosphate + NADH + H+ (R01061, EC 1.2.1.12). Catalysed by glyceraldehyde 3-phosphate dehydrogenase (phosphorylating): Nham_3532.
Step 7: 3-Phospho-D-glyceroyl phosphate <=> 3-Phospho-D-glycerate. ATP + 3-Phospho-D-glycerate <=> ADP + 3-Phospho-D-glyceroyl phosphate (R01512, EC 2.7.2.3). Catalysed by phosphoglycerate kinase: Nham_3533.
Step 8: 3-Phospho-D-glycerate <=> 2-Phospho-D-glycerate. 2-Phospho-D-glycerate <=> 3-Phospho-D-glycerate (R01518, EC 5.4.2.11). Catalysed by 2,3-bisphosphoglycerate-dependent phosphoglycerate mutase: Nham_0159.
Step 9: 2-Phospho-D-glycerate <=> Phosphoenolpyruvate. 2-Phospho-D-glycerate <=> Phosphoenolpyruvate + H2O (R00658, EC 4.2.1.11). Catalysed by enolase 1/2/3: Nham_1743.
Step 10: Phosphoenolpyruvate => Pyruvate. ATP + Pyruvate <=> ADP + Phosphoenolpyruvate (R00200, EC 2.7.1.40). Catalysed by pyruvate kinase: Nham_1218.

Gluconeogenesis, oxaloacetate => fructose-6P (module M00003, complete in this genome)
Step 1: Oxaloacetate => Phosphoenolpyruvate. ATP + Oxaloacetate <=> ADP + Phosphoenolpyruvate + CO2 (R00341, EC 4.1.1.49). Catalysed by phosphoenolpyruvate carboxykinase (ATP): Nham_0445.
Step 2: Phosphoenolpyruvate <=> 2-Phospho-D-glycerate. Reaction R00658 (Nham_1743), as in step 9 of module M00001.
Step 3: 2-Phospho-D-glycerate <=> 3-Phospho-D-glycerate. Reaction R01518 (Nham_0159), as in step 8 of module M00001.
Step 4: 3-Phospho-D-glycerate <=> 3-Phospho-D-glyceroyl phosphate. Reaction R01512 (Nham_3533), as in step 7 of module M00001.
Step 5: 3-Phospho-D-glyceroyl phosphate <=> D-Glyceraldehyde 3-phosphate. Reaction R01061 (Nham_3532), as in step 6 of module M00001.
Step 6: D-Glyceraldehyde 3-phosphate <=> Glycerone phosphate. Reaction R01015 (Nham_1736), as in step 5 of module M00001.
Step 7: Glycerone phosphate + D-Glyceraldehyde 3-phosphate <=> D-Fructose 1,6-bisphosphate. Reaction R01068 (Nham_3534, Nham_3752, Nham_4048), as in step 4 of module M00001.
Step 8: D-Fructose 1,6-bisphosphate => D-Fructose 6-phosphate. D-Fructose 1,6-bisphosphate + H2O <=> D-Fructose 6-phosphate + Orthophosphate (R00762, EC 3.1.3.11). Catalysed by fructose-1,6-bisphosphatase I: Nham_3754, Nham_4046; fructose-1,6-bisphosphatase II / sedoheptulose-1,7-bisphosphatase: Nham_2308.

Pyruvate oxidation, pyruvate => acetyl-CoA (module M00307, complete in this genome)
Step 1: Pyruvate + Thiamin diphosphate => 2-(alpha-Hydroxyethyl)thiamine diphosphate. Pyruvate + Thiamin diphosphate <=> 2-(alpha-Hydroxyethyl)thiamine diphosphate + CO2 (R00014, EC 1.2.4.1). Catalysed by pyruvate dehydrogenase E1 component subunit alpha: Nham_1749; pyruvate dehydrogenase E1 component subunit beta: Nham_1750.
Step 2: 2-(alpha-Hydroxyethyl)thiamine diphosphate + Enzyme N6-(lipoyl)lysine <=> [Dihydrolipoyllysine-residue acetyltransferase] S-acetyldihydrolipoyllysine + Thiamin diphosphate (R03270, EC 1.2.4.1). Catalysed by pyruvate dehydrogenase E1 component subunit alpha: Nham_1749; pyruvate dehydrogenase E1 component subunit beta: Nham_1750.
Step 3: [Dihydrolipoyllysine-residue acetyltransferase] S-acetyldihydrolipoyllysine <=> Acetyl-CoA + Enzyme N6-(dihydrolipoyl)lysine. Acetyl-CoA + Enzyme N6-(dihydrolipoyl)lysine <=> CoA + [Dihydrolipoyllysine-residue acetyltransferase] S-acetyldihydrolipoyllysine (R02569, EC 2.3.1.12). Catalysed by pyruvate dehydrogenase E2 component (dihydrolipoyllysine-residue acetyltransferase): Nham_1751.
* Alternative to steps 1-3: Pyruvate => Acetyl-CoA. Pyruvate + CoA + NAD+ <=> Acetyl-CoA + CO2 + NADH + H+ (R00209, EC 1.2.1.104). Catalysed by pyruvate dehydrogenase E1 component subunit alpha: Nham_1749; pyruvate dehydrogenase E1 component subunit beta: Nham_1750; dihydrolipoyl dehydrogenase: Nham_0537, Nham_1752; pyruvate dehydrogenase E2 component (dihydrolipoyllysine-residue acetyltransferase): Nham_1751.
Step 4: Enzyme N6-(dihydrolipoyl)lysine <=> Enzyme N6-(lipoyl)lysine. Enzyme N6-(dihydrolipoyl)lysine + NAD+ <=> Enzyme N6-(lipoyl)lysine + NADH + H+ (R07618, EC 1.8.1.4). Catalysed by dihydrolipoyl dehydrogenase: Nham_0537, Nham_1752.

Further reactions
* beta-D-Glucose => beta-D-Glucose 6-phosphate. ATP + beta-D-Glucose <=> ADP + beta-D-Glucose 6-phosphate (R01600, EC 2.7.1.2). Catalysed by glucokinase: Nham_4371.
* beta-D-Glucose => beta-D-Glucose 6-phosphate. Polyphosphate + beta-D-Glucose <=> Polyphosphate + beta-D-Glucose 6-phosphate (R02187, EC 2.7.1.63). Catalysed by polyphosphate glucokinase: Nham_2098.
* alpha-D-Glucose 6-phosphate <=> beta-D-Glucose 6-phosphate (R02739, EC 5.3.1.9). Catalysed by transaldolase / glucose-6-phosphate isomerase: Nham_3269.
* alpha-D-Glucose 6-phosphate <=> beta-D-Fructose 6-phosphate (R02740, EC 5.3.1.9). Catalysed by transaldolase / glucose-6-phosphate isomerase: Nham_3269.
* D-Fructose 6-phosphate <=> D-Fructose 1,6-bisphosphate. Diphosphate + D-Fructose 6-phosphate <=> Orthophosphate + D-Fructose 1,6-bisphosphate (R00764, EC 2.7.1.90). Catalysed by ATP-dependent phosphofructokinase / diphosphate-dependent phosphofructokinase: Nham_0911.
* Pyruvate <=> Phosphoenolpyruvate. ATP + Pyruvate + Orthophosphate <=> AMP + Phosphoenolpyruvate + Diphosphate (R00206, EC 2.7.9.1). Catalysed by pyruvate, orthophosphate dikinase: Nham_3505.
* Acetate => Acetyl-CoA. ATP + Acetate + CoA <=> AMP + Diphosphate + Acetyl-CoA (R00235, EC 6.2.1.1). Catalysed by acetyl-CoA synthetase: Nham_0558, Nham_2555.
* Ethanol <=> Acetaldehyde. Ethanol + NAD+ <=> Acetaldehyde + NADH + H+ (R00754, EC 1.1.1.1). Catalysed by S-(hydroxymethyl)glutathione dehydrogenase / alcohol dehydrogenase: Nham_2168; alcohol dehydrogenase, propanol-preferring: Nham_1916, Nham_2346.
* D-Glucose 1-phosphate <=> alpha-D-Glucose 6-phosphate (R00959, EC 5.4.2.2). Catalysed by phosphomannomutase / phosphoglucomutase: Nham_0458.

Modules complete in this genome
* Glycolysis, core module involving three-carbon compounds (M00002)
* Gluconeogenesis, oxaloacetate => fructose-6P (M00003)
* Glycolysis (Embden-Meyerhof pathway), glucose => pyruvate (M00001)
* Pyruvate oxidation, pyruvate => acetyl-CoA (M00307)
